Organism: Populus trichocarpa
Source: MapMan bin assignment (PLAZA 5.0)

Genes assigned to this bin (3):
- LOC18096512 (ATP-dependent zinc metalloprotease FTSH 2, chloroplastic)
- LOC7457995 (ATP-dependent zinc metalloprotease FTSH 2, chloroplastic)
- Potri.017G084000

MapMan bin: Photosynthesis > photophosphorylation > photosystem II > repair and reassembly cycle > protease (FtsH2/8)
Identifier: 1.1.1.4.2
Parent bin: Photosynthesis > photophosphorylation > photosystem II > repair and reassembly cycle
